Organism: Miscanthus sinensis
Source: MapMan bin assignment (PLAZA 5.0)

Genes assigned to this bin (2):
- Misin01G084200
- Misin02G070100

MapMan bin: Protein homeostasis > ubiquitin-proteasome system > membrane-associated protein degradation > ER-associated protein degradation (ERAD) > HRD1 E3 ubiquitin ligase complex > associated plant-specific component PAWH
Identifier: 19.2.4.2.1.6
Parent bin: Protein homeostasis > ubiquitin-proteasome system > membrane-associated protein degradation > ER-associated protein degradation (ERAD) > HRD1 E3 ubiquitin ligase complex
